# Bostr.23794s0469 targets

Organism: Boechera stricta
Source: PlantRegMap
Method: promoter scan with the factor's binding motif, no further support

Genes with the motif in their promoter (669):
Bostr.15697s0174 Bostr.7867s1146 Bostr.0556s0785 Bostr.3640s0166 Bostr.23794s0299 Bostr.25993s0421 Bostr.7867s0116 Bostr.0556s0365 Bostr.29223s0073 Bostr.23794s0235 Bostr.25463s0119 Bostr.10273s0334 Bostr.5022s0136 Bostr.12659s0237 Bostr.0597s0178 Bostr.25542s0026 Bostr.6864s0155 Bostr.23794s0236 Bostr.0597s0176 Bostr.26675s0203 Bostr.23794s0364 Bostr.18351s0223 Bostr.0124s0178 Bostr.23794s0301 Bostr.7128s0077
Bostr.26833s0385 Bostr.19424s0772 Bostr.26326s0061 Bostr.25542s0133 Bostr.10058s0027 Bostr.8169s0043 Bostr.0556s0189 Bostr.2570s0005 Bostr.26527s0320 Bostr.12302s0132 Bostr.18473s0107 Bostr.11568s0028 Bostr.28625s0141 Bostr.20129s0095 Bostr.12302s0081 Bostr.8169s0027 Bostr.20129s0498 Bostr.20505s0157 Bostr.20129s0291 Bostr.28625s0191 Bostr.17783s0002 Bostr.6864s0144 Bostr.26675s0042 Bostr.13129s0219 Bostr.26833s0580
Bostr.28625s0051 Bostr.30275s0379 Bostr.3148s0093 Bostr.20558s0001 Bostr.26833s0280 Bostr.19424s0689 Bostr.20129s0461 Bostr.0697s0124 Bostr.13671s0344 Bostr.25219s0334 Bostr.7128s0208 Bostr.13671s0242 Bostr.10040s0201 Bostr.30275s0437 Bostr.2128s0087 Bostr.20903s0113 Bostr.17584s0013 Bostr.0556s0449 Bostr.0697s0016 Bostr.0556s0417 Bostr.0568s0212 Bostr.20903s0048 Bostr.25463s0361 Bostr.28625s0120 Bostr.2570s0113
Bostr.22252s0031 Bostr.7867s0192 Bostr.14881s0009 Bostr.2021s0005 Bostr.7365s0054 Bostr.13158s0253 Bostr.25463s0262 Bostr.29044s0093 Bostr.25453s0001 Bostr.7365s0024 Bostr.20505s0094 Bostr.0568s0472 Bostr.7128s0550 Bostr.3053s0005 Bostr.13671s0257 Bostr.26833s0693 Bostr.26527s0280 Bostr.0597s0181 Bostr.15697s0432 Bostr.25993s0050 Bostr.25494s0049 Bostr.0597s0038 Bostr.19424s0371 Bostr.3359s0127 Bostr.18351s0096
Bostr.3751s0021 Bostr.9638s0129 Bostr.23794s0383 Bostr.13671s0442 Bostr.7867s0539 Bostr.26833s0260 Bostr.10273s0278 Bostr.0124s0088 Bostr.19424s0267 Bostr.22252s0284 Bostr.11568s0048 Bostr.13158s0344 Bostr.29505s0032 Bostr.26833s0084 Bostr.30057s0029 Bostr.13208s0057 Bostr.10273s0143 Bostr.26959s0339 Bostr.19424s1125 Bostr.7867s1498 Bostr.0124s0087 Bostr.2902s0110 Bostr.26833s0329 Bostr.10273s0408 Bostr.19424s0379
Bostr.7867s0985 Bostr.30275s0055 Bostr.22252s0022 Bostr.18473s0218 Bostr.13671s0396 Bostr.13404s0035 Bostr.13158s0292 Bostr.0124s0173 Bostr.10040s0105 Bostr.7305s0083 Bostr.20129s0351 Bostr.8705s0009 Bostr.9638s0004 Bostr.26959s0399 Bostr.2128s0036 Bostr.19424s0528 Bostr.9638s0130 Bostr.0556s0658 Bostr.24513s0174 Bostr.19424s0306 Bostr.3148s0200 Bostr.25993s0427 Bostr.0597s0135 Bostr.19427s0028 Bostr.18351s0436
Bostr.20903s0061 Bostr.19427s0044 Bostr.25542s0147 Bostr.22252s0193 Bostr.26527s0324 Bostr.6251s0051 Bostr.19424s1138 Bostr.6251s0153 Bostr.6864s0021 Bostr.27895s0088 Bostr.7867s0798 Bostr.22252s0216 Bostr.7867s0942 Bostr.6251s0100 Bostr.23794s0853 Bostr.7867s0684 Bostr.2570s0284 Bostr.13158s0070 Bostr.2570s0237 Bostr.2021s0006 Bostr.2199s0037 Bostr.7305s0082 Bostr.19427s0004 Bostr.15697s0442 Bostr.22252s0002
Bostr.7867s1275 Bostr.26833s0954 Bostr.20129s0225 Bostr.28625s0155 Bostr.10689s0066 Bostr.10273s0212 Bostr.10273s0015 Bostr.26527s0420 Bostr.23794s0003 Bostr.29344s0013 Bostr.7128s0557 Bostr.23794s0854 Bostr.23794s0573 Bostr.2570s0102 Bostr.19424s1109 Bostr.18473s0011 Bostr.13158s0021 Bostr.13129s0450 Bostr.12659s0159 Bostr.10273s0150 Bostr.12938s0007 Bostr.7867s0364 Bostr.4825s0024 Bostr.0597s0122 Bostr.25993s0068
Bostr.17775s0015 Bostr.6251s0032 Bostr.8819s0011 Bostr.20129s0389 Bostr.10273s0038 Bostr.19424s0884 Bostr.19424s0973 Bostr.26959s0065 Bostr.15774s0303 Bostr.10040s0041 Bostr.20129s0128 Bostr.1774s0036 Bostr.29268s0009 Bostr.15697s0143 Bostr.26833s0665 Bostr.7867s1315 Bostr.6864s0184 Bostr.26833s0213 Bostr.7867s0987 Bostr.15697s0446 Bostr.10058s0044 Bostr.26833s0243 Bostr.6864s0106 Bostr.7128s0078 Bostr.26675s0405
Bostr.27991s0142 Bostr.26675s0336 Bostr.13083s0004 Bostr.7128s0069 Bostr.10689s0108 Bostr.28243s0044 Bostr.10273s0181 Bostr.27991s0161 Bostr.0697s0055 Bostr.13158s0304 Bostr.26675s0110 Bostr.12302s0054 Bostr.13671s0072 Bostr.1460s0013 Bostr.10273s0237 Bostr.2128s0076 Bostr.3148s0122 Bostr.3359s0090 Bostr.25463s0181 Bostr.12302s0097 Bostr.0568s0422 Bostr.0568s0403 Bostr.13671s0398 Bostr.22157s0119 Bostr.15697s0175
Bostr.19046s0026 Bostr.25993s0149 Bostr.0697s0143 Bostr.20129s0214 Bostr.13671s0277 Bostr.19424s0110 Bostr.15774s0059 Bostr.10040s0141 Bostr.2902s0123 Bostr.26527s0464 Bostr.3877s0037 Bostr.29827s0042 Bostr.13158s0010 Bostr.2902s0386 Bostr.26833s0439 Bostr.20129s0094 Bostr.13175s0011 Bostr.26833s0892 Bostr.0568s0015 Bostr.0556s0464 Bostr.0568s0334 Bostr.19424s1128 Bostr.25494s0019 Bostr.25463s0360 Bostr.28625s0190
Bostr.25542s0011 Bostr.6758s0075 Bostr.8819s0161 Bostr.15774s0030 Bostr.3751s0020 Bostr.10199s0006 Bostr.27991s0044 Bostr.10273s0379 Bostr.10199s0157 Bostr.13158s0296 Bostr.23794s0477 Bostr.7128s0510 Bostr.13129s0475 Bostr.13129s0052 Bostr.28625s0297 Bostr.17208s0001 Bostr.7200s0094 Bostr.13671s0199 Bostr.7867s0520 Bostr.0556s0607 Bostr.10040s0223 Bostr.19424s0581 Bostr.26833s0074 Bostr.19424s0624 Bostr.2902s0251
Bostr.0556s0392 Bostr.7867s1301 Bostr.20129s0293 Bostr.13175s0087 Bostr.8169s0038 Bostr.2983s0044 Bostr.0556s0500 Bostr.15697s0308 Bostr.7867s0505 Bostr.0568s0157 Bostr.5325s0017 Bostr.7867s0575 Bostr.29223s0152 Bostr.24513s0179 Bostr.3148s0245 Bostr.11793s0021 Bostr.24513s0020 Bostr.6864s0107 Bostr.10040s0346 Bostr.25463s0413 Bostr.26675s0271 Bostr.23794s0737 Bostr.19424s0250 Bostr.15697s0374 Bostr.0556s0744
Bostr.7200s0095 Bostr.7867s0492 Bostr.23794s0701 Bostr.10273s0312 Bostr.22157s0122 Bostr.26675s0155 Bostr.26675s0264 Bostr.26675s0128 Bostr.18473s0322 Bostr.24281s0001 Bostr.7867s1193 Bostr.23794s0252 Bostr.25542s0121 Bostr.23794s0011 Bostr.13671s0458 Bostr.18351s0109 Bostr.9758s0001 Bostr.15654s0085 Bostr.10689s0093 Bostr.6864s0049 Bostr.7128s0474 Bostr.2902s0333 Bostr.12659s0302 Bostr.13158s0055 Bostr.3148s0274
Bostr.5022s0099 Bostr.6864s0123 Bostr.7128s0410 Bostr.26959s0006 Bostr.0597s0158 Bostr.7200s0059 Bostr.28243s0012 Bostr.26675s0240 Bostr.20505s0172 Bostr.15697s0031 Bostr.22157s0113 Bostr.7867s1582 Bostr.18473s0363 Bostr.1040s0016 Bostr.0568s0160 Bostr.20055s0007 Bostr.19424s0129 Bostr.2570s0219 Bostr.12659s0060 Bostr.9638s0033 Bostr.1460s0027 Bostr.11793s0019 Bostr.19424s0450 Bostr.26833s0195 Bostr.15774s0236
Bostr.7867s0638 Bostr.19412s0006 Bostr.25463s0343 Bostr.18473s0175 Bostr.7867s0439 Bostr.26833s0763 Bostr.19424s0388 Bostr.0568s0057 Bostr.0124s0174 Bostr.26833s0562 Bostr.25219s0368 Bostr.10273s0444 Bostr.26527s0442 Bostr.22252s0063 Bostr.26527s0174 Bostr.30057s0073 Bostr.29827s0212 Bostr.6864s0022 Bostr.18473s0337 Bostr.22252s0106 Bostr.12659s0281 Bostr.29808s0003 Bostr.27895s0136 Bostr.2902s0254 Bostr.12659s0080
Bostr.28625s0011 Bostr.16335s0044 Bostr.7200s0033 Bostr.29827s0196 Bostr.28794s0029 Bostr.12302s0004 Bostr.2128s0140 Bostr.15697s0061 Bostr.0556s0577 Bostr.2978s0002 Bostr.17584s0007 Bostr.7903s0034 Bostr.7867s1066 Bostr.0568s0097 Bostr.23794s0365 Bostr.11568s0001 Bostr.25542s0144 Bostr.26675s0288 Bostr.18473s0342 Bostr.7867s0172 Bostr.7867s1554 Bostr.13671s0255 Bostr.27895s0095 Bostr.26833s0128 Bostr.6251s0134
Bostr.22252s0332 Bostr.7339s0001 Bostr.7200s0058 Bostr.13129s0081 Bostr.11793s0101 Bostr.1460s0171 Bostr.19424s0771 Bostr.13129s0368 Bostr.15774s0092 Bostr.9345s0033 Bostr.13158s0252 Bostr.10199s0047 Bostr.13158s0037 Bostr.20910s0013 Bostr.23794s0333 Bostr.2021s0105 Bostr.12659s0295 Bostr.29223s0003 Bostr.28625s0036 Bostr.20903s0166 Bostr.13129s0432 Bostr.7903s0019 Bostr.25494s0048 Bostr.20129s0436 Bostr.7867s1445
Bostr.25219s0253 Bostr.27895s0038 Bostr.2902s0383 Bostr.9345s0048 Bostr.3751s0007 Bostr.28625s0014 Bostr.25993s0530 Bostr.26613s0007 Bostr.13175s0096 Bostr.7128s0201 Bostr.26527s0282 Bostr.7305s0017 Bostr.2570s0261 Bostr.20129s0075 Bostr.7128s0543 Bostr.1460s0091 Bostr.10273s0030 Bostr.23794s0632 Bostr.27991s0054 Bostr.2902s0017 Bostr.22252s0198 Bostr.26833s0533 Bostr.0556s0561 Bostr.26959s0253 Bostr.10689s0067
Bostr.13208s0056 Bostr.15697s0140 Bostr.5022s0085 Bostr.20903s0178 Bostr.26527s0283 Bostr.3148s0264 Bostr.26833s0377 Bostr.25219s0348 Bostr.10273s0250 Bostr.26326s0055 Bostr.10040s0060 Bostr.27895s0099 Bostr.10273s0236 Bostr.7128s0150 Bostr.19424s0662 Bostr.20129s0264 Bostr.5325s0051 Bostr.0568s0293 Bostr.20910s0012 Bostr.20129s0285 Bostr.7128s0151 Bostr.13129s0423 Bostr.28625s0187 Bostr.23794s0796 Bostr.20903s0062
Bostr.1040s0023 Bostr.25570s0006 Bostr.0568s0510 Bostr.22252s0042 Bostr.25542s0239 Bostr.15774s0227 Bostr.23794s0419 Bostr.20505s0105 Bostr.25219s0024 Bostr.2570s0103 Bostr.19424s0778 Bostr.20129s0249 Bostr.7128s0414 Bostr.1460s0070 Bostr.25463s0288 Bostr.26833s0051 Bostr.10273s0486 Bostr.12659s0088 Bostr.25542s0201 Bostr.29044s0001 Bostr.29223s0104 Bostr.0556s0289 Bostr.13671s0231 Bostr.15774s0240 Bostr.13671s0280
Bostr.13671s0197 Bostr.26675s0221 Bostr.22157s0180 Bostr.10064s0010 Bostr.2983s0160 Bostr.7128s0065 Bostr.18473s0354 Bostr.26959s0255 Bostr.20903s0186 Bostr.15697s0067 Bostr.29246s0040 Bostr.0597s0175 Bostr.23794s0407 Bostr.22252s0194 Bostr.23794s0258 Bostr.3640s0110 Bostr.29044s0071 Bostr.13129s0340 Bostr.2983s0174 Bostr.7903s0176 Bostr.29827s0293 Bostr.4825s0017 Bostr.3288s0101 Bostr.26527s0015 Bostr.2618s0062
Bostr.13671s0073 Bostr.7128s0241 Bostr.19424s0745 Bostr.26833s0599 Bostr.18473s0336 Bostr.14547s0007 Bostr.7903s0080 Bostr.3148s0246 Bostr.23794s0047 Bostr.13671s0105 Bostr.27895s0008 Bostr.19046s0027 Bostr.25542s0012 Bostr.7128s0431 Bostr.19424s0604 Bostr.25993s0138 Bostr.25993s0020 Bostr.25219s0415 Bostr.2902s0268 Bostr.2902s0223 Bostr.22252s0262 Bostr.29827s0121 Bostr.10273s0342 Bostr.26833s0760 Bostr.20903s0167
Bostr.13671s0043 Bostr.0556s0044 Bostr.3877s0029 Bostr.10273s0151 Bostr.7903s0094 Bostr.25993s0169 Bostr.12659s0288 Bostr.13671s0017 Bostr.2983s0048 Bostr.2128s0025 Bostr.5325s0087 Bostr.26833s0489 Bostr.10040s0345 Bostr.9017s0013 Bostr.23794s0776 Bostr.2570s0309 Bostr.26527s0391 Bostr.26833s0244 Bostr.7128s0704 Bostr.26527s0011 Bostr.22252s0207 Bostr.13158s0242 Bostr.26675s0089 Bostr.25463s0315 Bostr.7365s0023
Bostr.29827s0180 Bostr.3640s0136 Bostr.28625s0164 Bostr.19046s0104 Bostr.13129s0051 Bostr.3640s0170 Bostr.13158s0164 Bostr.17783s0001 Bostr.23794s0558 Bostr.13158s0333 Bostr.14881s0012 Bostr.10040s0042 Bostr.25542s0050 Bostr.2983s0132 Bostr.20903s0101 Bostr.25993s0380 Bostr.19424s0758 Bostr.12302s0041 Bostr.18351s0291 Bostr.26833s0360 Bostr.10689s0080 Bostr.7199s0005 Bostr.18473s0189 Bostr.25993s0452 Bostr.10199s0015
Bostr.18473s0301 Bostr.5022s0003 Bostr.7128s0228 Bostr.1460s0069 Bostr.26527s0319 Bostr.7128s0590 Bostr.23794s0332 Bostr.20903s0114 Bostr.27895s0161 Bostr.0556s0013 Bostr.7867s0357 Bostr.24513s0214 Bostr.13158s0211 Bostr.7903s0116 Bostr.22252s0136 Bostr.13404s0055 Bostr.2392s0014 Bostr.13158s0271 Bostr.7128s0266 Bostr.22157s0143 Bostr.0568s0072 Bostr.7200s0142 Bostr.30275s0453 Bostr.18473s0145 Bostr.25463s0228
Bostr.23151s0003 Bostr.9345s0029 Bostr.2128s0166 Bostr.7903s0087 Bostr.19424s0693 Bostr.19424s0387 Bostr.26833s0953 Bostr.10064s0039 Bostr.29827s0265 Bostr.5643s0001 Bostr.27991s0139 Bostr.26833s0549 Bostr.27895s0154 Bostr.26527s0079 Bostr.7867s0715 Bostr.2902s0028 Bostr.26959s0140 Bostr.13671s0431 Bostr.25993s0006
